Clusters of the STRING functional association network
Organism: Bifidobacterium angulatum
Each line gives the genes, then the name.

murF, mraY, murD, murG, murC -> Vancomycin resistance, and D-Glutamine and D-glutamate metabolism
glyQS, AMK58530.1, ftsZ, sepF, AMK57870.1 -> Septation, and Dihydrouridine synthase (Dus)
Bang102_001700, AMK57316.1, AMK57317.1, AMK57318.1, AMK57319.1, AMK57320.1, pbpA, AMK57322.1, AMK58478.1, AMK57353.1, AMK57362.1, AMK57438.1, AMK57736.1, AMK57947.1, AMK58124.1 -> Mixed, incl. Protein serine/threonine kinase activity, and Forkhead associated domain
AMK57317.1, AMK57318.1, AMK57319.1, AMK57320.1, pbpA, AMK57322.1, AMK57353.1, AMK57362.1, AMK57947.1, AMK58124.1 -> Forkhead associated domain, and Serine/threonine-protein kinase, active site
AMK57318.1, AMK57319.1, AMK57320.1, pbpA, AMK57322.1 -> Mixed, incl. Cell cycle protein, and Penicillin-binding protein, dimerisation domain superfamily
AMK57238.1, AMK58255.1, AMK58327.1, AMK58328.1, AMK58572.1 -> LytR_cpsA_psr family, and Phosphoglycerate mutase family
AMK57310.1, aspA, AMK57884.1, AMK57885.1, murE, AMK57888.1, AMK58531.1, asnB -> Mixed, incl. Asparagine metabolic process, and Sigma factor
leuB, leuA, asd, AMK57194.1, AMK57195.1, ilvA, ilvC, ilvC-2, metA, lysA, AMK57485.1, thrB, dapE, ilvN, ilvB, mtnN, leuC, leuD, AMK57657.1, dapD, AMK58514.1, dapF, ilvD, AMK57770.1, AMK57771.1, dapB, dapA, AMK57815.1, metE, AMK58034.1, AMK58546.1, ilvE, AMK58191.1, AMK58553.1, AMK58192.1, AMK58241.1, thrC, luxS -> Alpha-amino acid biosynthetic process, and Pyridoxal phosphate-dependent transferase, small domain
leuB, leuA, asd, AMK57194.1, AMK57195.1, ilvC, ilvC-2, lysA, AMK57485.1, thrB, dapE, ilvN, ilvB, leuC, leuD, dapD, dapF, ilvD, dapB, dapA, AMK58546.1, ilvE, thrC -> Valine, leucine and isoleucine biosynthesis, and Lysine biosynthesis
asd, AMK57194.1, AMK57195.1, lysA, AMK57485.1, thrB, dapE, dapD, dapF, dapB, dapA, thrC -> Lysine biosynthesis, and Amino acid kinase activity
asd, AMK57194.1, AMK57195.1, AMK57485.1, thrB, thrC -> Threonine biosynthetic process, and Semialdehyde dehydrogenase, NAD-binding
lysA, dapE, dapD, dapF, dapB, dapA -> Lysine biosynthesis
leuB, leuA, ilvC, ilvC-2, ilvN, ilvB, leuC, leuD -> Branched-chain amino acid biosynthesis
ilvA, metA, mtnN, AMK57657.1, AMK58514.1, AMK57770.1, AMK57771.1, AMK57815.1, metE, AMK58034.1, AMK58191.1, AMK58553.1, AMK58192.1, AMK58241.1, luxS -> Cysteine and methionine metabolism, and Pectin lyase fold
metA, mtnN, AMK57657.1, AMK58514.1, AMK57770.1, AMK57771.1, metE, AMK58034.1, AMK58241.1, luxS -> Sulfur amino acid metabolic process, and Iron ion binding
AMK58514.1, AMK57770.1, AMK57771.1, metE, AMK58034.1 -> Selenocompound metabolism
AMK57110.1, AMK57112.1, AMK57113.1, AMK57323.1, AMK57452.1, AMK58503.1, AMK57636.1, AMK57637.1, serB, hisD, hisC, hisB, hisH, hisA, AMK57829.1, AMK57906.1, AMK57907.1, pgsA, trpD, AMK58044.1, AMK58122.1, AMK58123.1, AMK58125.1, AMK58126.1, AMK58127.1, AMK58128.1, hisG, hisE, lgt, trpA, trpB, trpE, hisI, hisF, aroQ, aroB, aroC, AMK58168.1, aroA -> Mixed, incl. Phenylalanine, tyrosine and tryptophan biosynthesis, and Histidine metabolism
AMK57323.1, AMK57452.1, AMK58503.1, AMK57636.1, AMK57637.1, hisD, hisC, hisB, hisH, hisA, AMK57906.1, AMK57907.1, pgsA, trpD, AMK58044.1, AMK58122.1, AMK58123.1, AMK58125.1, AMK58126.1, AMK58127.1, AMK58128.1, hisG, hisE, lgt, trpA, trpB, trpE, hisI, hisF, aroQ, aroB, aroC, AMK58168.1, aroA -> Phenylalanine, tyrosine and tryptophan biosynthesis, and Histidine metabolism
AMK57323.1, hisD, hisC, hisB, hisH, hisA, pgsA, trpD, AMK58122.1, AMK58123.1, AMK58125.1, AMK58126.1, AMK58127.1, AMK58128.1, hisG, hisE, lgt, trpA, trpB, trpE, hisI, hisF -> Mixed, incl. Histidine metabolism, and Tryptophan biosynthesis
AMK57323.1, hisD, hisC, hisB, hisH, hisA, trpD, hisG, hisE, lgt, trpA, trpB, trpE, hisI, hisF -> Histidine metabolism, and Tryptophan biosynthesis
hisD, hisC, hisB, hisH, hisA, hisI, hisF -> Histidine metabolism
AMK57323.1, trpD, lgt, trpA, trpB, trpE -> Tryptophan biosynthesis, and Lipoprotein
AMK58122.1, AMK58123.1, AMK58125.1, AMK58126.1, AMK58127.1 -> Sporulation, and MerR-type HTH domain
AMK57452.1, AMK58503.1, AMK57636.1, AMK57637.1, AMK57906.1, AMK57907.1, AMK58044.1, aroQ, aroB, aroC, AMK58168.1, aroA -> Chorismate metabolic process, and Aromatic amino acid family biosynthetic process, prephenate pathway
AMK58044.1, aroQ, aroB, aroC, aroA -> Chorismate metabolic process
AMK57110.1, AMK57112.1, AMK57113.1, serB, AMK57829.1 -> L-serine metabolic process, and Metalloendopeptidase activity
proB, AMK57506.1, proC, AMK58559.1, AMK58258.1, AMK58259.1, AMK58260.1, AMK58576.1, proA, argH, argG, argR, argF, argD, argB, argJ, argC, AMK58362.1, pheS, AMK58365.1, AMK58366.1 -> Glutamine family amino acid biosynthetic process, and GNAT domain
proB, proC, AMK58576.1, proA, argH, argG, argR, argF, argD, argB, argJ, argC, AMK58362.1, pheS, AMK58365.1, AMK58366.1 -> Glutamine family amino acid biosynthetic process, and Peptidase dimerisation domain
argH, argG, argR, argF, argD, argB, argJ, argC, AMK58362.1, pheS, AMK58365.1 -> Arginine metabolic process, and phenylalanyl-tRNA aminoacylation
argH, argG, argR, argF, argB -> Ornithine metabolic process, and Protein complex oligomerization
AMK57506.1, AMK58559.1, AMK58258.1, AMK58259.1, AMK58260.1 -> Acyl-CoA N-acyltransferase, and Base-excision repair, AP site formation
mscL, AMK57781.1, AMK57783.1, metK, AMK58521.1 -> Mixed, incl. Haloacid dehalogenase-like hydrolase, and Mechanosensitive ion channel activity
AMK58450.1, AMK57088.1, AMK57089.1, AMK58451.1, AMK57092.1, AMK57093.1, AMK57095.1, AMK57096.1, AMK57097.1, AMK57098.1, AMK57394.1, pncB, AMK57899.1, nadA, AMK58534.1, nadC, AMK57902.1, nadE, AMK58060.1, AMK58061.1, AMK58062.1, AMK58063.1, AMK58091.1, nadD, nadK -> Mixed, incl. Nicotinate and nicotinamide metabolism, and NUDIX hydrolase-like domain superfamily
AMK57394.1, pncB, AMK57899.1, nadA, AMK58534.1, nadC, AMK57902.1, nadE, AMK58060.1, AMK58061.1, AMK58062.1, AMK58063.1, AMK58091.1, nadD, nadK -> Nicotinate and nicotinamide metabolism, and Cysteine desulfurase
AMK57394.1, nadE, AMK58060.1, AMK58061.1, AMK58062.1, nadD, nadK -> Nicotinate and nicotinamide metabolism
AMK57899.1, nadA, AMK58534.1, nadC, AMK57902.1 -> NAD biosynthetic process, and Cysteine desulfurase
AMK58450.1, AMK57088.1, AMK57089.1, AMK58451.1, AMK57092.1, AMK57093.1, AMK57095.1, AMK57096.1, AMK57097.1, AMK57098.1 -> Mixed, incl. NUDIX hydrolase-like domain superfamily, and Transglycosylase
AMK57092.1, AMK57093.1, AMK57096.1, AMK57097.1, AMK57098.1 -> Mixed, incl. NAD catabolic process, and Alpha/beta hydrolase fold-1
coaBC, coaX, ispE, AMK57528.1, coaD, AMK57589.1, ispD, dxr, ispG, uppS, ispH, AMK57948.1, AMK57949.1, AMK58544.1, AMK58195.1, AMK58287.1, coaE, AMK58563.1, AMK58564.1, AMK58292.1, ispF, AMK58429.1 -> Isoprenoid metabolic process, and Coenzyme A metabolic process
ispE, ispD, dxr, ispG, uppS, ispH, AMK57948.1, AMK57949.1, AMK58195.1, ispF, AMK58429.1 -> Isoprenoid metabolic process
